A KEGG organism pathway
Organism: Actinomadura welshii (Prokaryotes > Bacteria > Actinomycetota > Actinomadura)
The steps and any description are KEGG's general ones. This genome's genes are matched to them by orthology.

## Interactions and regulation (reference wiring, genes placed by orthology)
Vancomycin is linked to ACN3XK_07145 [vanSAc]/ACN3XK_07165 [vanSAc] (relation type not given).

## Genes
mraY (ACN3XK_38550): (GenBank) phospho-N-acetylmuramoyl-pentapeptide-transferase [K01000; EC 2.7.8.13]
mraY (ACN3XK_40305): (GenBank) phospho-N-acetylmuramoyl-pentapeptide-transferase [K01000; EC 2.7.8.13]
alr (ACN3XK_56615): (GenBank) alanine racemase [K01775; EC 5.1.1.1]
alr (ACN3XK_57210): (GenBank) alanine racemase [K01775; EC 5.1.1.1]
alr (ACN3XK_73975): (GenBank) alanine racemase [K01775; EC 5.1.1.1]
ACN3XK_44815: D-alanine--D-alanine ligase family protein [K01921; EC 6.3.2.4]
ACN3XK_45710: D-alanine--D-alanine ligase family protein [K01921; EC 6.3.2.4]
ACN3XK_64105: D-alanine--D-alanine ligase family protein [K01921; EC 6.3.2.4]
ACN3XK_64120: D-alanine--D-alanine ligase family protein [K01921; EC 6.3.2.4]
ACN3XK_73965: D-alanine--D-alanine ligase family protein [K01921; EC 6.3.2.4]
ACN3XK_38555: UDP-N-acetylmuramoyl-tripeptide--D-alanyl-D-alanine ligase [K01929; EC 6.3.2.10]
ACN3XK_40310: UDP-N-acetylmuramoyl-tripeptide--D-alanyl-D-alanine ligase [K01929; EC 6.3.2.10]
ACN3XK_73960: UDP-N-acetylmuramoyl-tripeptide--D-alanyl-D-alanine ligase [K01929; EC 6.3.2.10]
murG (ACN3XK_38540): (GenBank) undecaprenyldiphospho-muramoylpentapeptide beta-N-acetylglucosaminyltransferase [K02563; EC 2.4.1.227]
murG (ACN3XK_40290): (GenBank) undecaprenyldiphospho-muramoylpentapeptide beta-N-acetylglucosaminyltransferase [K02563; EC 2.4.1.227]
ACN3XK_73980: UDP-N-acetylglucosamine--N-acetylmuramyl-(pentapeptide) pyrophosphoryl-undecaprenol N-acetylglucosamine transferase [K02563; EC 2.4.1.227]
ACN3XK_07155: D-alanyl-D-alanine carboxypeptidase family protein [K07260; EC 3.4.17.14]
ACN3XK_07175: D-alanyl-D-alanine carboxypeptidase family protein [K07260; EC 3.4.17.14]
ACN3XK_53225: M15 family metallopeptidase [K07260; EC 3.4.17.14]
ACN3XK_73970: M15 family metallopeptidase [K08641; EC 3.4.13.22]
ACN3XK_07145: sensor histidine kinase [K18351; EC 2.7.13.3]
ACN3XK_07165: sensor histidine kinase [K18351; EC 2.7.13.3]

Name of this pathway: Vancomycin resistance - Actinomadura welshii
KEGG pathway aws01502
Class: Human Diseases > Drug resistance: antimicrobial
